# Plant-pathogen interaction - Brassica napus (rape) (part 2 of 2)
KEGG pathway bna04626
Organism: Brassica napus (rape) (Eukaryotes > Plants > Eudicots > Mustard family)
Projected from a reference pathway through KEGG orthologs, so not all of it need apply to this organism.

Genes:
106440086: calcium-dependent protein kinase 13 [K13412; EC 2.7.11.1]
106440632: calcium-dependent protein kinase 1 [K13412; EC 2.7.11.1]
106445216: CDPK-related kinase 7 [K13412; EC 2.7.11.1]
106445240: CDPK-related kinase 7 [K13412; EC 2.7.11.1]
106445650: calcium-dependent protein kinase 13 [K13412; EC 2.7.11.1]
106447016: calcium-dependent protein kinase 24-like [K13412; EC 2.7.11.1]
106447785: calcium-dependent protein kinase 16-like [K13412; EC 2.7.11.1]
106448080: calcium-dependent protein kinase 24-like isoform X1 [K13412; EC 2.7.11.1]
106448334: calcium-dependent protein kinase 13-like [K13412; EC 2.7.11.1]
106450228: calcium-dependent protein kinase 25-like [K13412; EC 2.7.11.1]
106450306: calcium-dependent protein kinase 14-like [K13412; EC 2.7.11.1]
106450679: CDPK-related kinase 1 [K13412; EC 2.7.11.1]
106451397: calcium-dependent protein kinase 21-like [K13412; EC 2.7.11.1]
106451906: CDPK-related kinase 2 [K13412; EC 2.7.11.1]
106452615: calcium-dependent protein kinase 2 [K13412; EC 2.7.11.1]
106452699: calcium-dependent protein kinase 2-like [K13412; EC 2.7.11.1]
106453240: CDPK-related kinase 3 [K13412; EC 2.7.11.1]
106454505: calcium-dependent protein kinase 14 [K13412; EC 2.7.11.1]
106454876: calcium-dependent protein kinase 24-like isoform X1 [K13412; EC 2.7.11.1]
106455014: calcium-dependent protein kinase 16-like [K13412; EC 2.7.11.1]
111198124: calcium-dependent protein kinase 3-like [K13412; EC 2.7.11.1]
111203655: calcium-dependent protein kinase 10 [K13412; EC 2.7.11.1]
111204613: calcium-dependent protein kinase 34 [K13412; EC 2.7.11.1]
111205473: calcium-dependent protein kinase 24-like isoform X1 [K13412; EC 2.7.11.1]
111207398: calcium-dependent protein kinase 18-like [K13412; EC 2.7.11.1]
111207849: calcium-dependent protein kinase 12 [K13412; EC 2.7.11.1]
111207874: calcium-dependent protein kinase 5-like [K13412; EC 2.7.11.1]
125575688: calcium-dependent protein kinase 12-like [K13412; EC 2.7.11.1]
125576372: calcium-dependent protein kinase 29-like [K13412; EC 2.7.11.1]
125578472: calcium-dependent protein kinase 3-like [K13412; EC 2.7.11.1]
125582014: calcium-dependent protein kinase 12-like [K13412; EC 2.7.11.1]
125584067: calcium-dependent protein kinase 17-like [K13412; EC 2.7.11.1]
125585016: calcium-dependent protein kinase 14 [K13412; EC 2.7.11.1]
125590055: calcium-dependent protein kinase 3 [K13412; EC 2.7.11.1]
125592830: calcium-dependent protein kinase 22-like [K13412; EC 2.7.11.1]
125593312: calcium-dependent protein kinase 12-like [K13412; EC 2.7.11.1]
125594020: calcium-dependent protein kinase 12-like [K13412; EC 2.7.11.1]
125594022: calcium-dependent protein kinase 12-like [K13412; EC 2.7.11.1]
125596923: calcium-dependent protein kinase 10-like [K13412; EC 2.7.11.1]
125597788: calcium-dependent protein kinase 12-like [K13412; EC 2.7.11.1]
125604358: CDPK-related kinase 2-like [K13412; EC 2.7.11.1]
125608364: calcium-dependent protein kinase 5 [K13412; EC 2.7.11.1]
106360489: mitogen-activated protein kinase kinase 4-like [K13413; EC 2.7.12.2]
106374862: mitogen-activated protein kinase kinase 5 [K13413; EC 2.7.12.2]
106379245: mitogen-activated protein kinase kinase 5 [K13413; EC 2.7.12.2]
106389366: mitogen-activated protein kinase kinase 5-like [K13413; EC 2.7.12.2]
106389371: LOW QUALITY PROTEIN: mitogen-activated protein kinase kinase 5 [K13413; EC 2.7.12.2]
106427499: mitogen-activated protein kinase kinase 4-like [K13413; EC 2.7.12.2]
106430580: mitogen-activated protein kinase kinase 4 [K13413; EC 2.7.12.2]
106439662: mitogen-activated protein kinase kinase 5 [K13413; EC 2.7.12.2]
106439664: mitogen-activated protein kinase kinase 5-like [K13413; EC 2.7.12.2]
106451643: mitogen-activated protein kinase kinase 4 [K13413; EC 2.7.12.2]
125602519: mitogen-activated protein kinase kinase 4-like [K13413; EC 2.7.12.2]
106422135: mitogen-activated protein kinase kinase kinase 1-like [K13414; EC 2.7.11.25]
106446927: mitogen-activated protein kinase kinase kinase 1 [K13414; EC 2.7.11.25]
106361098: BRASSINOSTEROID INSENSITIVE 1-associated receptor kinase 1 [K13416; EC 2.7.10.1, 2.7.11.1]
106368734: BRASSINOSTEROID INSENSITIVE 1-associated receptor kinase 1 [K13416; EC 2.7.10.1, 2.7.11.1]
106376693: BRASSINOSTEROID INSENSITIVE 1-associated receptor kinase 1 isoform X1 [K13416; EC 2.7.10.1, 2.7.11.1]
106405819: BRASSINOSTEROID INSENSITIVE 1-associated receptor kinase 1-like [K13416; EC 2.7.10.1, 2.7.11.1]
106410693: somatic embryogenesis receptor kinase 4 isoform X1 [K13416; EC 2.7.10.1, 2.7.11.1]
106411181: BRASSINOSTEROID INSENSITIVE 1-associated receptor kinase 1 [K13416; EC 2.7.10.1, 2.7.11.1]
106438526: BRASSINOSTEROID INSENSITIVE 1-associated receptor kinase 1 [K13416; EC 2.7.10.1, 2.7.11.1]
106439751: somatic embryogenesis receptor kinase 4-like isoform X1 [K13416; EC 2.7.10.1, 2.7.11.1]
106446535: somatic embryogenesis receptor kinase 4-like [K13416; EC 2.7.10.1, 2.7.11.1]
111204599: somatic embryogenesis receptor kinase 4 isoform X1 [K13417; EC 2.7.10.1, 2.7.11.1]
106367628: LRR receptor-like serine/threonine-protein kinase FLS2 [K13420; EC 2.7.11.1]
106367629: LRR receptor-like serine/threonine-protein kinase FLS2 [K13420; EC 2.7.11.1]
106348410: probable WRKY transcription factor 25 [K13423]
106387881: probable WRKY transcription factor 25 [K13423]
106407015: probable WRKY transcription factor 25 [K13423]
106437598: probable WRKY transcription factor 25 [K13423]
106452319: probable WRKY transcription factor 25 [K13423]
106397513: probable WRKY transcription factor 26 [K13424]
106405881: probable WRKY transcription factor 33 [K13424]
106410925: probable WRKY transcription factor 33 [K13424]
106422600: probable WRKY transcription factor 26 [K13424]
106438147: probable WRKY transcription factor 33 [K13424]
106447673: probable WRKY transcription factor 33 [K13424]
106450955: probable WRKY transcription factor 33 [K13424]
111215553: probable WRKY transcription factor 33 [K13424]
106351662: WRKY transcription factor 22 [K13425]
106365654: WRKY transcription factor 22 [K13425]
125575276: WRKY transcription factor 22-like [K13425]
106351289: probable WRKY transcription factor 29 [K13426]
106365097: probable WRKY transcription factor 29 [K13426]
106374489: probable WRKY transcription factor 29 [K13426]
106421712: probable WRKY transcription factor 29 [K13426]
106434688: probable WRKY transcription factor 29 [K13426]
106440532: probable WRKY transcription factor 29 [K13426]
106435290: NO-associated protein 1 [K13427]
106451204: NO-associated protein 1 [K13427]
106371753: LRR receptor-like serine/threonine-protein kinase EFR [K13428; EC 2.7.11.1]
106407525: LRR receptor-like serine/threonine-protein kinase EFR [K13428; EC 2.7.11.1]
106396684: chitin elicitor receptor kinase 1 isoform X1 [K13429]
106445994: chitin elicitor receptor kinase 1-like isoform X1 [K13429]
125594288: chitin elicitor receptor kinase 1-like isoform X1 [K13429]
106352417: serine/threonine-protein kinase CDG1-like [K13430; EC 2.7.11.1]
106372320: serine/threonine-protein kinase PBS1 [K13430; EC 2.7.11.1]
106372394: serine/threonine-protein kinase PBS1 [K13430; EC 2.7.11.1]
106374882: serine/threonine-protein kinase CDG1 isoform X1 [K13430; EC 2.7.11.1]
106384015: serine/threonine-protein kinase PBS1 [K13430; EC 2.7.11.1]
106407089: serine/threonine-protein kinase PBS1 [K13430; EC 2.7.11.1]
106424779: serine/threonine-protein kinase CDG1 [K13430; EC 2.7.11.1]
106431907: serine/threonine-protein kinase PBS1-like isoform X1 [K13430; EC 2.7.11.1]
106348380: PTI1-like tyrosine-protein kinase 2 isoform X3 [K13436; EC 2.7.11.1]
106353153: PTI1-like tyrosine-protein kinase 3 isoform X2 [K13436; EC 2.7.11.1]
106368349: PTI1-like tyrosine-protein kinase 3 isoform X1 [K13436; EC 2.7.11.1]
106387859: PTI1-like tyrosine-protein kinase 2 [K13436; EC 2.7.11.1]
106389211: receptor-like cytoplasmic kinase 1 [K13436; EC 2.7.11.1]
106390115: probable receptor-like protein kinase At2g47060 [K13436; EC 2.7.11.1]
106394711: PTI1-like tyrosine-protein kinase 3 [K13436; EC 2.7.11.1]
106394899: PTI1-like tyrosine-protein kinase 3 [K13436; EC 2.7.11.1]
106400645: PTI1-like tyrosine-protein kinase 1 [K13436; EC 2.7.11.1]
106416329: receptor-like cytoplasmic kinase 1 [K13436; EC 2.7.11.1]
106418522: receptor-like cytoplasmic kinase 1 [K13436; EC 2.7.11.1]
106419995: PTI1-like tyrosine-protein kinase 1 [K13436; EC 2.7.11.1]
106421101: PTI1-like tyrosine-protein kinase 3 [K13436; EC 2.7.11.1]
106426397: PTI1-like tyrosine-protein kinase 2 isoform X1 [K13436; EC 2.7.11.1]
106427060: PTI1-like tyrosine-protein kinase 1 isoform X1 [K13436; EC 2.7.11.1]
106428971: receptor-like cytoplasmic kinase 1 [K13436; EC 2.7.11.1]
106436828: PTI1-like tyrosine-protein kinase 3 isoform X1 [K13436; EC 2.7.11.1]
106437577: PTI1-like tyrosine-protein kinase 2 [K13436; EC 2.7.11.1]
106439458: receptor-like cytoplasmic kinase 1 [K13436; EC 2.7.11.1]
106442625: PTI1-like tyrosine-protein kinase 2 isoform X1 [K13436; EC 2.7.11.1]
106444903: receptor-like cytoplasmic kinase 1 isoform X1 [K13436; EC 2.7.11.1]
106445139: PTI1-like tyrosine-protein kinase 3 isoform X1 [K13436; EC 2.7.11.1]
106450452: probable receptor-like protein kinase At2g47060 [K13436; EC 2.7.11.1]
106451404: PTI1-like tyrosine-protein kinase 2 [K13436; EC 2.7.11.1]
106451559: receptor-like cytoplasmic kinase 1 [K13436; EC 2.7.11.1]
106452100: receptor-like cytoplasmic kinase 1 [K13436; EC 2.7.11.1]
125574935: PTI1-like tyrosine-protein kinase 3 isoform X1 [K13436; EC 2.7.11.1]
125585368: PTI1-like tyrosine-protein kinase 2 isoform X1 [K13436; EC 2.7.11.1]
125585702: PTI1-like tyrosine-protein kinase 3 [K13436; EC 2.7.11.1]
125601890: receptor-like cytoplasmic kinase 1 [K13436; EC 2.7.11.1]
125606414: receptor-like cytoplasmic kinase 1 [K13436; EC 2.7.11.1]
106346978: respiratory burst oxidase homolog protein E-like isoform X2 [K13447; EC 1.6.3.-, 1.11.1.-]
106348958: respiratory burst oxidase homolog protein D [K13447; EC 1.6.3.-, 1.11.1.-]
106350449: respiratory burst oxidase homolog protein A-like [K13447; EC 1.6.3.-, 1.11.1.-]
106360067: putative respiratory burst oxidase homolog protein G [K13447; EC 1.6.3.-, 1.11.1.-]
106361732: respiratory burst oxidase [K13447; EC 1.6.3.-, 1.11.1.-]
106362466: respiratory burst oxidase homolog protein E [K13447; EC 1.6.3.-, 1.11.1.-]
106365292: respiratory burst oxidase homolog protein E-like [K13447; EC 1.6.3.-, 1.11.1.-]
106365350: respiratory burst oxidase homolog protein E-like [K13447; EC 1.6.3.-, 1.11.1.-]
106366491: respiratory burst oxidase homolog protein F isoform X1 [K13447; EC 1.6.3.-, 1.11.1.-]
106368906: respiratory burst oxidase homolog protein E-like [K13447; EC 1.6.3.-, 1.11.1.-]
106377006: respiratory burst oxidase homolog protein B-like [K13447; EC 1.6.3.-, 1.11.1.-]
106383733: respiratory burst oxidase homolog protein C [K13447; EC 1.6.3.-, 1.11.1.-]
106385302: respiratory burst oxidase homolog protein F-like [K13447; EC 1.6.3.-, 1.11.1.-]
106395329: probable respiratory burst oxidase homolog protein I [K13447; EC 1.6.3.-, 1.11.1.-]
106397822: probable respiratory burst oxidase homolog protein I [K13447; EC 1.6.3.-, 1.11.1.-]
106397918: respiratory burst oxidase homolog protein E isoform X2 [K13447; EC 1.6.3.-, 1.11.1.-]
106400785: respiratory burst oxidase homolog protein D-like [K13447; EC 1.6.3.-, 1.11.1.-]
106403201: respiratory burst oxidase homolog protein A-like [K13447; EC 1.6.3.-, 1.11.1.-]
106404261: respiratory burst oxidase homolog protein A-like [K13447; EC 1.6.3.-, 1.11.1.-]
106405086: respiratory burst oxidase homolog protein C-like [K13447; EC 1.6.3.-, 1.11.1.-]
106408214: respiratory burst oxidase homolog protein D-like [K13447; EC 1.6.3.-, 1.11.1.-]
106410004: putative respiratory burst oxidase homolog protein G [K13447; EC 1.6.3.-, 1.11.1.-]
106419223: respiratory burst oxidase [K13447; EC 1.6.3.-, 1.11.1.-]
106419892: respiratory burst oxidase homolog protein B-like [K13447; EC 1.6.3.-, 1.11.1.-]
106428986: respiratory burst oxidase homolog protein D-like [K13447; EC 1.6.3.-, 1.11.1.-]
106441368: respiratory burst oxidase homolog protein A-like [K13447; EC 1.6.3.-, 1.11.1.-]
106449589: respiratory burst oxidase homolog protein A [K13447; EC 1.6.3.-, 1.11.1.-]
111203571: respiratory burst oxidase homolog protein C-like [K13447; EC 1.6.3.-, 1.11.1.-]
106346185: probable calcium-binding protein CML49 [K13448]
106351618: probable calcium-binding protein CML44 [K13448]
106351956: calcium-binding protein CML24 [K13448]
106352444: probable calcium-binding protein CML16 [K13448]
106354293: probable calcium-binding protein CML26 [K13448]
106354412: polcalcin Bra n 1 [K13448]
106362006: probable calcium-binding protein CML27 [K13448]
106367441: probable calcium-binding protein CML25 [K13448]
106368697: calmodulin-like protein 5 [K13448]
106372675: probable calcium-binding protein CML50 [K13448]
106376231: probable calcium-binding protein CML13 [K13448]
106381204: probable calcium-binding protein CML49 [K13448]
106382396: probable calcium-binding protein CML13 [K13448]
106386412: calmodulin-like protein 3 [K13448]
106391849: calmodulin-like protein 5 [K13448]
106396729: probable calcium-binding protein CML35 [K13448]
106400471: probable calcium-binding protein CML25 [K13448]
106401909: probable calcium-binding protein CML48 [K13448]
106401919: probable calcium-binding protein CML13 [K13448]
106405002: calmodulin-like protein 8 [K13448]
106405383: probable calcium-binding protein CML34 [K13448]
106407461: probable calcium-binding protein CML36 [K13448]
106409356: probable calcium-binding protein CML21 [K13448]
106414199: calmodulin-like protein 8 [K13448]
106421576: calcium-binding protein CML38 [K13448]
106422576: calcium-binding protein CML39-like [K13448]
106422884: probable calcium-binding protein CML34 [K13448]
106423356: calmodulin-like protein 2 [K13448]
106425621: probable calcium-binding protein CML41 isoform X1 [K13448]
106427179: probable calcium-binding protein CML27 [K13448]
106427309: calcium-binding protein CML38 [K13448]
106427461: probable calcium-binding protein CML25 [K13448]
106428316: probable calcium-binding protein CML21 [K13448]
106428435: probable calcium-binding protein CML50 isoform X1 [K13448]
106429348: calmodulin-like protein 2 [K13448]
106431125: probable calcium-binding protein CML35 [K13448]
106432390: probable calcium-binding protein CML17 [K13448]
106432870: polcalcin Bra n 2-like [K13448]
106434067: probable calcium-binding protein CML22 [K13448]
106434328: probable calcium-binding protein CML20 [K13448]
106435789: probable calcium-binding protein CML18 [K13448]
106438425: probable calcium-binding protein CML48 [K13448]
106442998: probable calcium-binding protein CML32 [K13448]
106443034: probable calcium-binding protein CML43 [K13448]
106445592: probable calcium-binding protein CML13 [K13448]
106446344: calcium-binding protein CML24-like [K13448]
106450669: probable calcium-binding protein CML35 [K13448]
106453728: calmodulin-like protein 11 [K13448]
106454923: probable calcium-binding protein CML22 [K13448]
111200107: probable calcium-binding protein CML25 [K13448]
111204224: probable calcium-binding protein CML50 [K13448]
111214532: probable calcium-binding protein CML32 [K13448]
125577194: calmodulin-like protein 7 [K13448]
125587917: probable calcium-binding protein CML36 [K13448]
125590305: probable calcium-binding protein CML43 [K13448]
125608901: probable calcium-binding protein CML17 [K13448]
125608932: probable calcium-binding protein CML34 [K13448]
106351137: pathogenesis-related leaf protein 6-like [K13449]
106351138: pathogenesis-related leaf protein 6-like [K13449]
106379708: pathogenesis-related protein 1 [K13449]
106386288: pathogenesis-related protein 1-like [K13449]
106413785: LOW QUALITY PROTEIN: pathogenesis-related protein 1 [K13449]
106424437: pathogenesis-related protein 1 [K13449]
106444787: pathogenesis-related protein 1-like [K13449]
125591663: pathogenesis-related protein 1-like [K13449]
106345629: heterogeneous nuclear ribonucleoprotein U-like protein 1 [K13456]
106379304: RPM1-interacting protein 4 [K13456]
106385656: RPM1-interacting protein 4 isoform X2 [K13456]
106409674: RPM1-interacting protein 4-like [K13456]
106428144: RPM1-interacting protein 4-like [K13456]
111202432: disease resistance protein RPM1 [K13457]
106348816: disease resistance protein [K13458]
106380999: disease resistance protein [K13458]
106412132: disease resistance protein [K13458]
106364808: disease resistance protein RPS2 [K13459]
106382049: disease resistance protein RPS2 [K13459]
106389146: disease resistance protein RPS2 [K13459]
106404230: disease resistance protein RPS2 [K13459]
106406636: disease resistance protein RPS2 [K13459]
106409344: disease resistance protein RPS2 [K13459]
106440949: disease resistance protein RPS2 [K13459]
106444477: disease resistance protein RPS2 [K13459]
111202245: disease resistance protein RPS2 [K13459]
111213416: disease resistance protein RPS2 [K13459]
106362187: disease resistance protein RPS5 [K13460]
106367563: EIX receptor 1/2 [K13466]
106437841: EIX receptor 1/2 [K13466]
106441204: EIX receptor 1/2 [K13466]
125585104: EIX receptor 1/2 [K13466]
106365084: mitogen-activated protein kinase homolog NTF4-like [K14512; EC 2.7.11.24]
106365085: mitogen-activated protein kinase homolog MMK1-like [K14512; EC 2.7.11.24]
106368434: mitogen-activated protein kinase homolog MMK1 [K14512; EC 2.7.11.24]
106388342: mitogen-activated protein kinase 6 isoform X1 [K14512; EC 2.7.11.24]
106396532: mitogen-activated protein kinase 6 [K14512; EC 2.7.11.24]
106396913: mitogen-activated protein kinase homolog MMK1-like [K14512; EC 2.7.11.24]
106403840: mitogen-activated protein kinase homolog D5-like [K14512; EC 2.7.11.24]
106445124: mitogen-activated protein kinase homolog NTF4-like [K14512; EC 2.7.11.24]
106447065: mitogen-activated protein kinase 6 [K14512; EC 2.7.11.24]
106449107: mitogen-activated protein kinase homolog MMK1-like [K14512; EC 2.7.11.24]
111197788: mitogen-activated protein kinase 6-like [K14512; EC 2.7.11.24]
125578490: mitogen-activated protein kinase homolog MMK1-like [K14512; EC 2.7.11.24]
106346389: 3-ketoacyl-CoA synthase 3-like [K15397; EC 2.3.1.199]
106346958: 3-ketoacyl-CoA synthase 4-like [K15397; EC 2.3.1.199]
106347166: 3-ketoacyl-CoA synthase 5-like [K15397; EC 2.3.1.199]
106352540: 3-ketoacyl-CoA synthase 1-like [K15397; EC 2.3.1.199]
106353851: 3-ketoacyl-CoA synthase 6 [K15397; EC 2.3.1.199]
106355437: 3-ketoacyl-CoA synthase 12 [K15397; EC 2.3.1.199]
106355538: 3-ketoacyl-CoA synthase 16 [K15397; EC 2.3.1.199]
106357031: 3-ketoacyl-CoA synthase 7 [K15397; EC 2.3.1.199]
106358599: 3-ketoacyl-CoA synthase 8 [K15397; EC 2.3.1.199]
106358934: 3-ketoacyl-CoA synthase 17-like [K15397; EC 2.3.1.199]
106361027: 3-ketoacyl-CoA synthase 18 [K15397; EC 2.3.1.199]
106362262: 3-ketoacyl-CoA synthase 3 [K15397; EC 2.3.1.199]
106368542: 3-ketoacyl-CoA synthase 10-like [K15397; EC 2.3.1.199]
106368911: 3-ketoacyl-CoA synthase 4-like isoform X1 [K15397; EC 2.3.1.199]
106369093: 3-ketoacyl-CoA synthase 4-like [K15397; EC 2.3.1.199]
106370893: 3-ketoacyl-CoA synthase 1-like [K15397; EC 2.3.1.199]
106370937: 3-ketoacyl-CoA synthase 2-like [K15397; EC 2.3.1.199]
106372504: 3-ketoacyl-CoA synthase 19 [K15397; EC 2.3.1.199]
106377352: 3-ketoacyl-CoA synthase 1-like [K15397; EC 2.3.1.199]
106380100: probable 3-ketoacyl-CoA synthase 21 [K15397; EC 2.3.1.199]
106393913: 3-ketoacyl-CoA synthase 16-like [K15397; EC 2.3.1.199]
106393937: 3-ketoacyl-CoA synthase 16-like [K15397; EC 2.3.1.199]
106395059: 3-ketoacyl-CoA synthase 16-like [K15397; EC 2.3.1.199]
106397919: 3-ketoacyl-CoA synthase 16-like [K15397; EC 2.3.1.199]
106398164: 3-ketoacyl-CoA synthase 2-like [K15397; EC 2.3.1.199]
106399886: 3-ketoacyl-CoA synthase 7 [K15397; EC 2.3.1.199]
106400507: 3-ketoacyl-CoA synthase 2 [K15397; EC 2.3.1.199]
106400658: 3-ketoacyl-CoA synthase 10-like [K15397; EC 2.3.1.199]
106400786: 3-ketoacyl-CoA synthase 10-like isoform X1 [K15397; EC 2.3.1.199]
106400927: 3-ketoacyl-CoA synthase 5-like [K15397; EC 2.3.1.199]
106401381: 3-ketoacyl-CoA synthase 1-like [K15397; EC 2.3.1.199]
106401721: 3-ketoacyl-CoA synthase 4 [K15397; EC 2.3.1.199]
106405146: 3-ketoacyl-CoA synthase 9-like isoform X1 [K15397; EC 2.3.1.199]
106405329: 3-ketoacyl-CoA synthase 18-like [K15397; EC 2.3.1.199]
106409944: 3-ketoacyl-CoA synthase 8-like isoform X2 [K15397; EC 2.3.1.199]
106410302: 3-ketoacyl-CoA synthase 20 [K15397; EC 2.3.1.199]
106410339: 3-ketoacyl-CoA synthase 9-like [K15397; EC 2.3.1.199]
106410639: 3-ketoacyl-CoA synthase 6 isoform X1 [K15397; EC 2.3.1.199]
106411044: 3-ketoacyl-CoA synthase 15 [K15397; EC 2.3.1.199]
106411081: 3-ketoacyl-CoA synthase 20-like [K15397; EC 2.3.1.199]
106414954: 3-ketoacyl-CoA synthase 10-like [K15397; EC 2.3.1.199]
106415382: 3-ketoacyl-CoA synthase 13-like [K15397; EC 2.3.1.199]
106415649: 3-ketoacyl-CoA synthase 3 [K15397; EC 2.3.1.199]
106419344: 3-ketoacyl-CoA synthase 11 isoform X1 [K15397; EC 2.3.1.199]
106420818: 3-ketoacyl-CoA synthase 6-like [K15397; EC 2.3.1.199]
106420826: 3-ketoacyl-CoA synthase 6-like [K15397; EC 2.3.1.199]
106422802: 3-ketoacyl-CoA synthase 19 [K15397; EC 2.3.1.199]
106425065: probable 3-ketoacyl-CoA synthase 21 [K15397; EC 2.3.1.199]
106425270: 3-ketoacyl-CoA synthase 19 isoform X1 [K15397; EC 2.3.1.199]
106433109: 3-ketoacyl-CoA synthase 19 [K15397; EC 2.3.1.199]
106433219: 3-ketoacyl-CoA synthase 3 [K15397; EC 2.3.1.199]
106433680: 3-ketoacyl-CoA synthase 9 [K15397; EC 2.3.1.199]
106434458: 3-ketoacyl-CoA synthase 17 [K15397; EC 2.3.1.199]
106440638: 3-ketoacyl-CoA synthase 11-like [K15397; EC 2.3.1.199]
106441129: 3-ketoacyl-CoA synthase 16-like [K15397; EC 2.3.1.199]
106443150: 3-ketoacyl-CoA synthase 7 [K15397; EC 2.3.1.199]
106444250: 3-ketoacyl-CoA synthase 18-like [K15397; EC 2.3.1.199]
106446788: 3-ketoacyl-CoA synthase 10 [K15397; EC 2.3.1.199]
106446887: 3-ketoacyl-CoA synthase 12-like [K15397; EC 2.3.1.199]
106446923: LOW QUALITY PROTEIN: 3-ketoacyl-CoA synthase 12-like [K15397; EC 2.3.1.199]
106448444: 3-ketoacyl-CoA synthase 15 [K15397; EC 2.3.1.199]
106450479: 3-ketoacyl-CoA synthase 13 [K15397; EC 2.3.1.199]
106451725: 3-ketoacyl-CoA synthase 20-like [K15397; EC 2.3.1.199]
125591573: 3-ketoacyl-CoA synthase 2-like [K15397; EC 2.3.1.199]
106356473: senescence-induced receptor-like serine/threonine-protein kinase [K16224]
106426741: WRKY transcription factor 1-like [K18834]
106440932: WRKY transcription factor 1-like [K18834]
106350987: probable WRKY transcription factor 10 [K18835]
106387429: LOW QUALITY PROTEIN: probable WRKY transcription factor 2 [K18835]
106418234: probable WRKY transcription factor 2 [K18835]
106437667: probable WRKY transcription factor 2 [K18835]
106444645: probable WRKY transcription factor 34 [K18835]
111211677: probable WRKY transcription factor 10 [K18835]
111212586: probable WRKY transcription factor 2 [K18835]
106362829: enhanced disease susceptibility 1 protein [K18875]
106408578: enhanced disease susceptibility 1 protein [K18875]
106408934: enhanced disease susceptibility 1 protein [K18875]
111202373: enhanced disease susceptibility 1 protein [K18875]
111213021: enhanced disease susceptibility 1 protein [K18875]
125594597: enhanced disease susceptibility 1 protein [K18875]
106365726: enoyl-CoA delta isomerase 3 [K18880; EC 5.3.3.8]
106390743: enoyl-CoA delta isomerase 3 [K18880; EC 5.3.3.8]
106399150: enoyl-CoA delta isomerase 3-like [K18880; EC 5.3.3.8]
106347512: mitogen-activated protein kinase 3 [K20536; EC 2.7.11.24]
106405163: mitogen-activated protein kinase 3-like [K20536; EC 2.7.11.24]
106388731: mitogen-activated protein kinase 4 [K20600; EC 2.7.11.24]
106392019: mitogen-activated protein kinase 12-like isoform X1 [K20600; EC 2.7.11.24]
106406995: mitogen-activated protein kinase 11 [K20600; EC 2.7.11.24]
106422273: mitogen-activated protein kinase 5 [K20600; EC 2.7.11.24]
106438618: mitogen-activated protein kinase 4 [K20600; EC 2.7.11.24]
106445180: mitogen-activated protein kinase 5-like [K20600; EC 2.7.11.24]
106450856: mitogen-activated protein kinase 12 [K20600; EC 2.7.11.24]
106450925: mitogen-activated protein kinase 12 [K20600; EC 2.7.11.24]
111215199: mitogen-activated protein kinase 12-like [K20600; EC 2.7.11.24]
106349150: transcription factor MYB30 [K23865]
106371126: transcription factor MYB30 [K23865]
106382160: transcription factor MYB30-like [K23865]
106390892: transcription factor MYB30-like [K23865]
106397544: transcription factor MYB30-like [K23865]
106408193: transcription factor MYB30 [K23865]
125606431: transcription factor MYB30-like [K23865]
106375446: cyclic nucleotide-gated ion channel 17-like [K27629]
106392504: cyclic nucleotide-gated ion channel 17 [K27629]
